Pathway: Streptomycin biosynthesis - Cylindrospermopsis raciborskii
KEGG pathway crk00521
Organism: Cylindrospermopsis raciborskii (Prokaryotes > Bacteria > Cyanobacteriota > Cylindrospermopsis)
Derived from the reference map by orthology, which does not show that the pathway is active here.
Class: Metabolism > Biosynthesis of other secondary metabolites

Streptomycin is an aminocyclitol-aminoglycoside antibiotic produced by Streptomyces griseus. Streptomycin consists of aminocyclitol (streptidine), 6-deoxyhexose (streptose), and N-methyl-L-glucosamine moieties, which are formed by independent biosynthetic pathways. All of the moieties are derived from D-glucose. The streptidine moiety is synthesized via myo-inositol, which is then oxidized at C-1 and transaminated to give scyllo-inosamine. After phosphorylation, the compound is transamidinated by arginine. The same procedure is repeated at the C-3 position. The streptose moiety is made from D-glucose via a dTDP-glucose pathway. The exact biosynthetic route for the N-methyl-L-glucosamine moiety is unknown, though the biosynthetic gene cluster have been proposed.

dTDP-L-Rha biosynthesis, Glc-1P => dTDP-L-Rha (module M00793, complete in this genome):
1. D-Glucose 1-phosphate => dTDP-glucose. dTTP + D-Glucose 1-phosphate <=> Diphosphate + dTDP-glucose (R02328, EC 2.7.7.24). Catalysed by glucose-1-phosphate thymidylyltransferase: rfbA (L3I90_06255).
2. dTDP-glucose => dTDP-4-oxo-6-deoxy-D-glucose. dTDP-glucose <=> dTDP-4-oxo-6-deoxy-D-glucose + H2O (R06513, EC 4.2.1.46). Catalysed by dTDP-glucose 4,6-dehydratase: rfbB (L3I90_06260).
3. dTDP-4-oxo-6-deoxy-D-glucose <=> dTDP-4-dehydro-beta-L-rhamnose (R06514, EC 5.1.3.13). Catalysed by dTDP-4-dehydrorhamnose 3,5-epimerase: rfbC (L3I90_06250), rfbC (L3I90_11870).
4. dTDP-4-dehydro-beta-L-rhamnose => dTDP-L-rhamnose. dTDP-L-rhamnose + NADP+ <=> dTDP-4-dehydro-beta-L-rhamnose + NADPH + H+ (R02777, EC 1.1.1.133). Catalysed by dTDP-4-dehydrorhamnose reductase: rfbD (L3I90_06245).

Further reactions:
  1D-myo-Inositol 3-phosphate => myo-Inositol. 1D-myo-Inositol 3-phosphate + H2O <=> myo-Inositol + Orthophosphate (R01187, EC 3.1.3.25). Catalysed by myo-inositol-1(or 4)-monophosphatase: L3I90_03880, L3I90_15955.
  D-Glucose => D-Glucose 6-phosphate. ATP + D-Glucose <=> ADP + D-Glucose 6-phosphate (R00299, EC 2.7.1.2). Catalysed by glucokinase: L3I90_15380; glucokinase: L3I90_02345, L3I90_07560.

Modules complete in this genome:
  dTDP-L-Rha biosynthesis, Glc-1P => dTDP-L-Rha (M00793)
